Carbon fixation in photosynthetic organisms - Desulfonema limicola
KEGG pathway dli00710
Organism: Desulfonema limicola (Prokaryotes > Bacteria > Thermodesulfobacteriota > Desulfonema)
Projected from a reference pathway through KEGG orthologs, so not all of it need apply to this organism.
Class: Metabolism > Energy metabolism

## CAM (Crassulacean acid metabolism), light (module M00169, complete in this genome)
1) (S)-Malate <=> Pyruvate + CO2. (S)-Malate + NADP+ <=> Pyruvate + CO2 + NADPH + H+ (R00216, EC 1.1.1.40). Catalysed by malate dehydrogenase (oxaloacetate-decarboxylating)(NADP+): dnl_23190.
2) Pyruvate => Phosphoenolpyruvate. ATP + Pyruvate + Orthophosphate <=> AMP + Phosphoenolpyruvate + Diphosphate (R00206, EC 2.7.9.1). Catalysed by pyruvate, orthophosphate dikinase: ppdK (dnl_29870), dnl_49400.

## Reductive pentose phosphate cycle (Calvin cycle) (module M00165, partly present)
1) CO2 + D-Ribulose 1,5-bisphosphate => 3-Phospho-D-glycerate. Reaction R00024. No gene is listed for this step.
2) 3-Phospho-D-glycerate => 3-Phospho-D-glyceroyl phosphate. ATP + 3-Phospho-D-glycerate <=> ADP + 3-Phospho-D-glyceroyl phosphate (R01512, EC 2.7.2.3). Catalysed by phosphoglycerate kinase: pgk (dnl_51840).
3) 3-Phospho-D-glyceroyl phosphate => D-Glyceraldehyde 3-phosphate. D-Glyceraldehyde 3-phosphate + Orthophosphate + NAD+ <=> 3-Phospho-D-glyceroyl phosphate + NADH + H+ (R01061, EC 1.2.1.12). Catalysed by glyceraldehyde 3-phosphate dehydrogenase (phosphorylating): gap (dnl_08510), gapB (dnl_49410).
4) D-Glyceraldehyde 3-phosphate <=> Glycerone phosphate (R01015, EC 5.3.1.1). Catalysed by triosephosphate isomerase (TIM): tpiA1 (dnl_08520).
5) D-Glyceraldehyde 3-phosphate + Glycerone phosphate => D-Fructose 1,6-bisphosphate. D-Fructose 1,6-bisphosphate <=> Glycerone phosphate + D-Glyceraldehyde 3-phosphate (R01068, EC 4.1.2.13). Catalysed by fructose-bisphosphate aldolase, class II: dnl_21600.
6) D-Fructose 1,6-bisphosphate => D-Fructose 6-phosphate. Reaction R00762. No gene is listed for this step.
7) D-Fructose 6-phosphate + D-Glyceraldehyde 3-phosphate <=> D-Erythrose 4-phosphate + D-Xylulose 5-phosphate (R01067, EC 2.2.1.1). Catalysed by transketolase: tkt (dnl_63820).
8) D-Erythrose 4-phosphate + Glycerone phosphate => Sedoheptulose 1,7-bisphosphate. Sedoheptulose 1,7-bisphosphate <=> Glycerone phosphate + D-Erythrose 4-phosphate (R01829, EC 4.1.2.13). Catalysed by fructose-bisphosphate aldolase, class II: dnl_21600.
9) From the product of step 7: D-Erythrose 4-phosphate + D-Fructose 6-phosphate => Sedoheptulose 7-phosphate + D-Glyceraldehyde 3-phosphate. Sedoheptulose 7-phosphate + D-Glyceraldehyde 3-phosphate <=> D-Erythrose 4-phosphate + D-Fructose 6-phosphate (R08575, EC 2.2.1.2). Catalysed by transaldolase: fsaA (dnl_46230).
10) From the product of step 8: Sedoheptulose 1,7-bisphosphate => Sedoheptulose 7-phosphate. Reaction R01845. No gene is listed for this step.
11) Sedoheptulose 7-phosphate + D-Glyceraldehyde 3-phosphate <=> D-Ribose 5-phosphate + D-Xylulose 5-phosphate (R01641, EC 2.2.1.1). Catalysed by transketolase: tkt.
12) D-Ribose 5-phosphate <=> D-Ribulose 5-phosphate (R01056, EC 5.3.1.6). Catalysed by ribose 5-phosphate isomerase B: rpiB (dnl_17640).
13) From the product of step 11: D-Xylulose 5-phosphate => D-Ribulose 5-phosphate. D-Ribulose 5-phosphate <=> D-Xylulose 5-phosphate (R01529, EC 5.1.3.1). Catalysed by ribulose-phosphate 3-epimerase: rpe (dnl_19350).
14) D-Ribulose 5-phosphate => D-Ribulose 1,5-bisphosphate. Reaction R01523. No gene is listed for this step.

## Further reactions
- Oxaloacetate => (S)-Malate. (S)-Malate + NAD+ <=> Oxaloacetate + NADH + H+ (R00342, EC 1.1.1.37). Catalysed by malate dehydrogenase: mdh (dnl_35730).
- Oxaloacetate => Phosphoenolpyruvate. ATP + Oxaloacetate <=> ADP + Phosphoenolpyruvate + CO2 (R00341, EC 4.1.1.49). Catalysed by phosphoenolpyruvate carboxykinase (ATP): pckA (dnl_02690).

## Modules complete in this genome
- CAM (Crassulacean acid metabolism), light (M00169)
